Peroxisomal fatty acid beta-oxidation in Agaricus bisporus var. burnettii JB137-S8

Class: Lipid metabolism. Proteins placed by automatic annotation (unreviewed entries).

Other members. Genes: AGABI1DRAFT_43395 (K5WPV1)
